# Pantothenate and CoA biosynthesis - Salegentibacter mishustinae
KEGG pathway smis00770
Organism: Salegentibacter mishustinae (Prokaryotes > Bacteria > Bacteroidota > Salegentibacter)
The steps and any description are KEGG's general ones. This genome's genes are matched to them by orthology.
Class: Metabolism > Metabolism of cofactors and vitamins

[Pantothenate biosynthesis, valine/L-aspartate => pantothenate (module M00119, complete in this genome)]
Step 1: L-Valine <=> 3-Methyl-2-oxobutanoic acid. L-Valine + 2-Oxoglutarate <=> 3-Methyl-2-oxobutanoic acid + L-Glutamate (R01214, EC 2.6.1.42). Catalysed by branched-chain amino acid aminotransferase: LDL76_10120, LDL76_13630.
Step 2: 3-Methyl-2-oxobutanoic acid => 2-Dehydropantoate. 5,10-Methylenetetrahydrofolate + 3-Methyl-2-oxobutanoic acid + H2O <=> Tetrahydrofolate + 2-Dehydropantoate (R01226, EC 2.1.2.11). Catalysed by 3-methyl-2-oxobutanoate hydroxymethyltransferase: panB (LDL76_16375).
Step 3: 2-Dehydropantoate <=> (R)-Pantoate. (R)-Pantoate + NADP+ <=> 2-Dehydropantoate + NADPH + H+ (R02472, EC 1.1.1.169). Catalysed by 2-dehydropantoate 2-reductase: LDL76_06960.
Step 4: New starting compound: L-Aspartate => beta-Alanine. L-Aspartate <=> beta-Alanine + CO2 (R00489, EC 4.1.1.11). Catalysed by aspartate 1-decarboxylase: LDL76_04030.
Step 5: (R)-Pantoate + beta-Alanine => Pantothenate. ATP + (R)-Pantoate + beta-Alanine <=> AMP + Diphosphate + Pantothenate (R02473, EC 6.3.2.1). Catalysed by pantoate--beta-alanine ligase: panC (LDL76_04025).

[Coenzyme A biosynthesis, pantothenate => CoA (module M00120, complete in this genome)]
Step 1: Pantothenate => D-4'-Phosphopantothenate. ATP + Pantothenate <=> ADP + D-4'-Phosphopantothenate (R03018, EC 2.7.1.33). Catalysed by type III pantothenate kinase: LDL76_07125.
Step 2: D-4'-Phosphopantothenate => (R)-4'-Phosphopantothenoyl-L-cysteine. CTP + D-4'-Phosphopantothenate + L-Cysteine <=> CMP + Diphosphate + (R)-4'-Phosphopantothenoyl-L-cysteine (R04231, EC 6.3.2.5). Catalysed by phosphopantothenoylcysteine decarboxylase / phosphopantothenate---cysteine ligase: coaBC (LDL76_17295).
Step 3: (R)-4'-Phosphopantothenoyl-L-cysteine => Pantetheine 4'-phosphate. (R)-4'-Phosphopantothenoyl-L-cysteine <=> Pantetheine 4'-phosphate + CO2 (R03269, EC 4.1.1.36). Catalysed by phosphopantothenoylcysteine decarboxylase / phosphopantothenate---cysteine ligase: coaBC.
Step 4: Pantetheine 4'-phosphate <=> Dephospho-CoA. ATP + Pantetheine 4'-phosphate <=> Diphosphate + Dephospho-CoA (R03035, EC 2.7.7.3). Catalysed by pantetheine-phosphate adenylyltransferase: coaD (LDL76_10575).
Step 5: Dephospho-CoA => CoA. ATP + Dephospho-CoA <=> ADP + CoA (R00130, EC 2.7.1.24). Catalysed by dephospho-CoA kinase: coaE (LDL76_17265).

[Further reactions]
3-Aminopropanal => beta-Alanine. 3-Aminopropanal + NAD+ + H2O <=> beta-Alanine + NADH + H+ (R00904, EC 1.2.1.3). Catalysed by aldehyde dehydrogenase (NAD+): LDL76_00215.
CoA + Apo-[acyl-carrier protein] => Acyl-carrier protein + Adenosine 3',5'-bisphosphate. CoA + Apo-[acyl-carrier protein] <=> Adenosine 3',5'-bisphosphate + Acyl-carrier protein (R01625, EC 2.7.8.7, 2.7.8.-). Catalysed by holo-[acyl-carrier protein] synthase: acpS (LDL76_07915); 4'-phosphopantetheinyl transferase: LDL76_03820.
Acyl-carrier protein => Pantetheine 4'-phosphate + Apo-[acyl-carrier protein]. Acyl-carrier protein + H2O <=> Pantetheine 4'-phosphate + Apo-[acyl-carrier protein] (R01623, EC 3.1.4.14). Catalysed by acyl carrier protein phosphodiesterase: LDL76_16220.
Pyruvate => (S)-2-Acetolactate. (S)-2-Acetolactate + CO2 <=> 2 Pyruvate (R00226, EC 2.2.1.6). Catalysed by acetolactate synthase I/II/III large subunit: ilvB (LDL76_16475); acetolactate synthase I/III small subunit: ilvN (LDL76_16470).
(S)-2-Acetolactate => (R)-2,3-Dihydroxy-3-methylbutanoate. (R)-2,3-Dihydroxy-3-methylbutanoate + NADP+ <=> (S)-2-Acetolactate + NADPH + H+ (R04439, EC 1.1.1.86). Catalysed by ketol-acid reductoisomerase: ilvC (LDL76_16465).
(R)-2,3-Dihydroxy-3-methylbutanoate => 3-Methyl-2-oxobutanoic acid. (R)-2,3-Dihydroxy-3-methylbutanoate <=> 3-Methyl-2-oxobutanoic acid + H2O (R04441, EC 4.2.1.9). Catalysed by dihydroxy-acid dehydratase: ilvD (LDL76_16480).
Pantetheine => Pantetheine 4'-phosphate. ATP + Pantetheine <=> ADP + Pantetheine 4'-phosphate (R02971, EC 2.7.1.33). Catalysed by type III pantothenate kinase: LDL76_07125.
N-((R)-Pantothenoyl)-L-cysteine => (R)-4'-Phosphopantothenoyl-L-cysteine. ATP + N-((R)-Pantothenoyl)-L-cysteine <=> ADP + (R)-4'-Phosphopantothenoyl-L-cysteine (R04391, EC 2.7.1.33). Catalysed by type III pantothenate kinase: LDL76_07125.

[Compounds on the reference map, across all species]
CoA; Pyruvate; L-Aspartate; Adenosine 3',5'-bisphosphate; L-Cysteine; beta-Alanine; Uracil; 3-Methyl-2-oxobutanoic acid; L-Valine; Acyl-carrier protein; 5,6-Dihydrouracil; (R)-Pantoate; Spermine; Pantetheine; Pantothenate; Dephospho-CoA; 2-Dehydropantoate; (R)-4-Dehydropantoate; (R)-3,3-Dimethylmalate; Pantetheine 4'-phosphate; 3-Ureidopropionate; D-4'-Phosphopantothenate; Apo-[acyl-carrier protein]; N-((R)-Pantothenoyl)-L-cysteine; (R)-2,3-Dihydroxy-3-methylbutanoate; (R)-4'-Phosphopantothenoyl-L-cysteine; 3-Aminopropanal; Pantothenol; (S)-2-Acetolactate; (R)-4-Phosphopantoate

[Modules complete in this genome]
Valine/isoleucine biosynthesis, pyruvate => valine / 2-oxobutanoate => isoleucine (M00019)
Pantothenate biosynthesis, valine/L-aspartate => pantothenate (M00119)
Coenzyme A biosynthesis, pantothenate => CoA (M00120)

[Related pathways]
Glycolysis / Gluconeogenesis; Pyrimidine metabolism; Alanine, aspartate and glutamate metabolism; Cysteine and methionine metabolism; Arginine and proline metabolism; beta-Alanine metabolism; Propanoate metabolism
